# Phenylalanine metabolism - Paracoccus seriniphilus
KEGG pathway psew00360
Organism: Paracoccus seriniphilus (Prokaryotes > Bacteria > Alphaproteobacteria > Paracoccus)
Projected from a reference pathway through KEGG orthologs, so not all of it need apply to this organism.
Class: Metabolism > Amino acid metabolism

## Reactions
- trans-Cinnamate => cis-3-(3-Carboxyethenyl)-3,5-cyclohexadiene-1,2-diol. trans-Cinnamate + Oxygen + NADH + H+ <=> cis-3-(3-Carboxyethenyl)-3,5-cyclohexadiene-1,2-diol + NAD+ (R06783, EC 1.14.12.19). Catalysed by 3-phenylpropionate/trans-cinnamate dioxygenase ferredoxin reductase component: JHW44_02710, JHW44_04305, JHW44_15510; 3-phenylpropionate/trans-cinnamate dioxygenase ferredoxin component: JHW44_13765.
- trans-3-Hydroxycinnamate => trans-2,3-Dihydroxycinnamate. trans-3-Hydroxycinnamate + Oxygen + NADH + H+ <=> trans-2,3-Dihydroxycinnamate + H2O + NAD+ (R06787, EC 1.14.13.127). Catalysed by 3-(3-hydroxy-phenyl)propionate hydroxylase: JHW44_19940.
- 2-(1,2-Epoxy-1,2-dihydrophenyl)acetyl-CoA <=> 2-Oxepin-2(3H)-ylideneacetyl-CoA (R09837, EC 5.3.3.18). Catalysed by 2-(1,2-epoxy-1,2-dihydrophenyl)acetyl-CoA isomerase: JHW44_08365.
- 3-Oxo-5,6-dehydrosuberyl-CoA => 5-Carboxy-2-pentenoyl-CoA. 3-Oxo-5,6-dehydrosuberyl-CoA + CoA <=> 5-Carboxy-2-pentenoyl-CoA + Acetyl-CoA (R09839, EC 2.3.1.223). Catalysed by 2-(1,2-epoxy-1,2-dihydrophenyl)acetyl-CoA isomerase: JHW44_08365.
- (3S)-3-Hydroxyadipyl-CoA => 3-Oxoadipyl-CoA. (3S)-3-Hydroxyadipyl-CoA + NAD+ <=> 3-Oxoadipyl-CoA + NADH + H+ (R06941, EC 1.1.1.157). Catalysed by 3-hydroxybutyryl-CoA dehydrogenase: JHW44_03040.
- 3-(3-Hydroxyphenyl)propanoic acid => 3-(2,3-Dihydroxyphenyl)propanoate. 3-(3-Hydroxyphenyl)propanoic acid + Oxygen + NADH + H+ <=> 3-(2,3-Dihydroxyphenyl)propanoate + H2O + NAD+ (R06786, EC 1.14.13.127). Catalysed by 3-(3-hydroxy-phenyl)propionate hydroxylase: JHW44_19940.
- Phenylpropanoate => cis-3-(Carboxy-ethyl)-3,5-cyclo-hexadiene-1,2-diol. Phenylpropanoate + Oxygen + NADH + H+ <=> cis-3-(Carboxy-ethyl)-3,5-cyclo-hexadiene-1,2-diol + NAD+ (R06782, EC 1.14.12.19). Catalysed by 3-phenylpropionate/trans-cinnamate dioxygenase ferredoxin reductase component: JHW44_02710, JHW44_04305, JHW44_15510; 3-phenylpropionate/trans-cinnamate dioxygenase ferredoxin component: JHW44_13765.
- Phenylpyruvate <=> L-Phenylalanine. L-Phenylalanine + 2-Oxoglutarate <=> Phenylpyruvate + L-Glutamate (R00694, EC 2.6.1.1, 2.6.1.9). Catalysed by aspartate aminotransferase: JHW44_11280, JHW44_15670, JHW44_16825; aspartate aminotransferase: JHW44_02090; histidinol-phosphate aminotransferase: JHW44_06875, JHW44_12310, hisC (JHW44_15610).
- D-Phenylalanine => Phenylpyruvate. D-Phenylalanine + H2O + Quinone <=> Phenylpyruvate + Ammonia + Hydroquinone (R01374, EC 1.4.5.1). Catalysed by D-amino-acid dehydrogenase: JHW44_15010.
- Phenylpyruvate => 2-Hydroxyphenylacetate. Phenylpyruvate + Oxygen <=> 2-Hydroxyphenylacetate + CO2 (R01372, EC 1.13.11.27). Catalysed by 4-hydroxyphenylpyruvate dioxygenase: hppD (JHW44_10440).
- D-Phenylalanine <=> Phenylpyruvate. D-Phenylalanine + 2-Oxoglutarate <=> Phenylpyruvate + D-Glutamate (R01582, EC 2.6.1.21). Catalysed by D-alanine transaminase: JHW44_10235, JHW44_19210.
- 2-Phenylacetamide => Phenylacetic acid. 2-Phenylacetamide + H2O <=> Phenylacetic acid + Ammonia (R02540, EC 3.5.1.4). Catalysed by amidase: JHW44_15770.
- L-Phenylalanine => 2-Phenylacetamide. L-Phenylalanine + Oxygen <=> 2-Phenylacetamide + CO2 (R00698, EC 1.11.1.21). Catalysed by catalase-peroxidase: katG (JHW44_11505).
- L-Phenylalanine => L-Tyrosine. Tetrahydrobiopterin + L-Phenylalanine + Oxygen <=> Dihydrobiopterin + L-Tyrosine + H2O (R01795, EC 1.14.16.1). Catalysed by phenylalanine-4-hydroxylase: phhA (JHW44_12480).

## Compounds on the reference map, across all species
Pyruvate; Acetyl-CoA; Succinate; L-Phenylalanine; L-Tyrosine; Acetaldehyde; Succinyl-CoA; Fumarate; Phenylpyruvate; trans-Cinnamate; Benzoyl-CoA; Phenylacetyl-CoA; 2-Hydroxy-2,4-pentadienoate; Phenylacetaldehyde; 4-Hydroxyphenylacetate; 3-(2-Hydroxyphenyl)propanoate; trans-2-Hydroxycinnamate; alpha-Oxo-benzeneacetic acid; 3-Oxoadipyl-CoA; D-Phenylalanine; 2-Phenylacetamide; 2-Hydroxy-3-phenylpropenoate; N-Acetyl-L-phenylalanine; 4-Hydroxy-2-oxopentanoate; 3-(2,3-Dihydroxyphenyl)propanoate; Phenylacetylglutamine; 2-Hydroxy-6-oxonona-2,4-diene-1,9-dioate; Phenethylamine; 3-Hydroxyphenylacetate; Phenylacetylglycine; Phenyllactate; Phenylpropanoate; 2-Hydroxyphenylacetate; Phenylethyl alcohol; 2,6-Dihydroxyphenylacetate; Phenylacetic acid; 3-(3-Hydroxyphenyl)propanoic acid; cis-3-(Carboxy-ethyl)-3,5-cyclo-hexadiene-1,2-diol; trans-3-Hydroxycinnamate; cis-3-(3-Carboxyethenyl)-3,5-cyclohexadiene-1,2-diol; trans-2,3-Dihydroxycinnamate; 2-Hydroxy-6-ketononatrienedioate; 5-Carboxy-2-pentenoyl-CoA; (3S)-3-Hydroxyadipyl-CoA; Phenylglyoxylyl-CoA; 3-Oxo-5,6-dehydrosuberyl-CoA; 3-Oxo-5,6-dehydrosuberyl-CoA semialdehyde; 2-Oxepin-2(3H)-ylideneacetyl-CoA; 2-(1,2-Epoxy-1,2-dihydrophenyl)acetyl-CoA; Polyporic acid; Ascocorynin

## Related pathways
- Glycolysis / Gluconeogenesis; Citrate cycle (TCA cycle); Tyrosine metabolism; Benzoate degradation; Phenylalanine, tyrosine and tryptophan biosynthesis; Styrene degradation
